One subsystem of EMBL GEMs Nesterenkonia jeotgali CD08 7, a genome-scale metabolic model of Nesterenkonia jeotgali CD08 7: 17 reactions and 24 genes.
The model file names no subsystems; reactions are grouped by the subsystem or pathway that their identifiers have in BiGG, VMH, KEGG or MetaCyc, so a group may be only a fragment of its pathway.

reaction | equation | compartment | EC | gene rule | PMID
Alcohol dehydrogenase (ethanol, NADP) | Ethanol + NADP+ ⇌ Acetaldehyde + H+ + NADPH | cytosol | 1.1.1.1, 1.1.1.184, 1.1.1.2 | WP_058887794.1 or WP_058889198.1 | -
Enolase | D-Glycerate 2-phosphate ⇌ H2O + Phosphoenolpyruvate | cytosol | 4.2.1.11 | WP_058887340.1 | -
Pyruvate kinase | ADP + H+ + Phosphoenolpyruvate → ATP + Pyruvate | cytosol | 2.7.1.40 | WP_058888754.1 or WP_058889080.1 | -
L-lactate dehydrogenase | L-Lactate + NAD+ ⇌ H+ + NADH + Pyruvate | cytosol | 1.1.1.27 | WP_058888278.1 | -
Fructose-bisphosphate aldolase | D-Fructose 1,6-bisphosphate ⇌ Dihydroxyacetone phosphate + Glyceraldehyde 3-phosphate | cytosol | 4.1.2.13 | WP_058888074.1 | -
Triose-phosphate isomerase | Dihydroxyacetone phosphate ⇌ Glyceraldehyde 3-phosphate | cytosol | 5.3.1.1 | WP_058887975.1 or WP_058889410.1 | -
Glyceraldehyde-3-phosphate dehydrogenase | Glyceraldehyde 3-phosphate + NAD+ + Phosphate ⇌ 3-Phospho-D-glyceroyl phosphate + H+ + NADH | cytosol | 1.2.1.59 | WP_058889145.1 or WP_058889412.1 | -
Phosphoglycerate kinase | 3-Phospho-D-glycerate + ATP ⇌ 3-Phospho-D-glyceroyl phosphate + ADP | cytosol | 2.7.2.3 | WP_058889411.1 | -
Fructose-bisphosphatase | D-Fructose 1,6-bisphosphate + H2O → D-Fructose 6-phosphate + Phosphate | cytosol | 3.1.3.11 | WP_058887317.1 or WP_058888700.1 | -
Glucose-6-phosphate isomerase | D-Glucose 6-phosphate ⇌ D-Fructose 6-phosphate | cytosol | 5.3.1.9 | WP_058889407.1 | -
Glycine-cleavage complex | NAD+ + Dihydrolipolprotein → H+ + NADH + Lipoylprotein | cytosol | 1.8.1.4 | WP_083504935.1 or (WP_058887239.1 and WP_058887261.1) | -
Hexokinase (D-glucose:ATP) | ATP + D-Glucose → ADP + D-Glucose 6-phosphate + H+ | cytosol | 2.7.1.2 | WP_083504657.1 | -
PEPCK re | GTP + Oxaloacetate → CO2 + GDP + Phosphoenolpyruvate | cytosol | 4.1.1.32 | WP_083504554.1 | -
Phosphoglycerate mutase | D-Glycerate 2-phosphate ⇌ 3-Phospho-D-glycerate | cytosol | 5.4.2.12 | WP_058887210.1 or WP_058887222.1 or WP_058887376.1 | -
Glycogen phosphorylase | Glycogen + Phosphate → D-Glucose 1-phosphate | cytosol | - | - | -
Glucose-1-phosphate adenylyltransferase | ATP + D-Glucose 1-phosphate + H+ → ADPglucose + Diphosphate | cytosol | 2.7.7.27 | WP_058888789.1 | -
Glycogen synthase (ADPGlc) | ADPglucose → ADP + Glycogen + H+ | cytosol | 2.4.1.21 | - | -

Genes: WP_058887794.1, WP_058889198.1, WP_058887340.1, WP_058888074.1, WP_058887317.1, WP_058888700.1, WP_058889145.1, WP_058889412.1, WP_083504935.1, WP_058887239.1, WP_058887261.1, WP_058888789.1, WP_083504657.1, WP_058888278.1, WP_083504554.1, WP_058889407.1, WP_058889411.1, WP_058887210.1, WP_058887222.1, WP_058887376.1, WP_058888754.1, WP_058889080.1, WP_058887975.1, WP_058889410.1

Subsystem: Glycolysis / Gluconeogenesis